PlantSEED subsystem: Tocopherols and tocotrienols (vitamin E)

Organism: Coccomyxa subellipsoidea C-169. PlantSEED functional roles with their genes and reactions; genes were assigned by protein similarity to curated Arabidopsis enzymes.

4-hydroxyphenylpyruvate dioxygenase (EC 1.13.11.27)
  genes: 27488
  O2 + p-hydroxyphenylpyruvate => CO2 + Homogentisate
Homogentisate phytyltransferase (EC 2.5.1.n8)
  genes: 31305
  H+ + Homogentisate + Phytyl diphosphate => CO2 + PPi + 2-Methyl-6-phytylquinol
2-methyl-6-phytyl-1,4-benzoquinone methyltransferase, eukaryotic type
  genes: 12124
  S-Adenosyl-L-methionine + 2-Methyl-6-phytylquinol => S-Adenosyl-homocysteine + H+ + 2,3-Dimethyl-5-phytylquinol
2,3-dimethyl-6-phytyl-1,4-benzoquinone cyclase
  genes: 12504
  2,3-Dimethyl-5-phytylquinol => gamma-Tocopherol
gamma-tocopherol methyltransferase (EC 2.1.1.95)
  genes: 58884, 33371
  S-Adenosyl-L-methionine + gamma-Tocopherol <=> S-Adenosyl-homocysteine + H+ + Vitamin E
2-methyl-6-phytyl-1,4-benzoquinone cyclase
  genes: 12504
  2-Methyl-6-phytylquinol => delta-Tocopherol
delta-tocopherol methyltransferase (EC 2.1.1.95)
  genes: 58884, 33371
  S-Adenosyl-L-methionine + delta-Tocopherol => S-Adenosyl-homocysteine + H+ + beta-Tocopherol

Class: Cofactors

MetaCyc pathways covered: vitamin E biosynthesis (tocopherols)